Valine, leucine, and isoleucine metabolism in Kocuria rhizophila P7 4
Subsystem of AGORA2 Kocuria rhizophila P7 4, a genome-scale metabolic model of Kocuria rhizophila P7 4, version 2.01. It holds 42 reactions and 53 genes.
Reactions are grouped by the subsystem they have in other AGORA2 strains.

reaction | equation | compartment | EC | gene rule | PMID
(S)-2-methylbutanoyl-CoA:enzyme N6-(dihydrolipoyl)lysine S-(2-methylbutanoyl)transferase | 2-methylbutanoyl-CoA(4-) + dihydrolipoamide <=> S-(2-Methylbutanoyl)-dihydrolipoamide + Coenzyme A | cytoplasm | 2.3.1.168 | GGK_RS0109850 or GGK_RS0109365 or GGK_RS0105450 | -
3-methylbutanoyl-CoA:enzyme N6-(dihydrolipoyl)lysine | dihydrolipoamide + Isovaleryl-CoA <=> S-(2-Methylbutanoyl)-dihydrolipoamide + Coenzyme A | cytoplasm | 2.3.1.168 | GGK_RS0109365 or GGK_RS0105450 or GGK_RS0109850 | -
LPAMMBT2 | 2-Methyl-1-hydroxybutyl-TPP + lipoamide <=> S-(2-Methylbutanoyl)-dihydrolipoamide + Thiamine diphosphate | cytoplasm | 1.2.4.4 | GGK_RS0109840 and GGK_RS0109845 | -
Branched-chain alpha-keto acid dehydrogenase, E1 component, beta subunit (EC 1.2.4.4) | 3-methyl-2-oxobutanoate + proton + Thiamine diphosphate => 2-Methyl-1-hydroxypropyl-TPP + Carbon dioxide | cytoplasm | 1.2.4.4 | GGK_RS0109845 and GGK_RS0109840 | -
LPAMMPT | 2-Methyl-1-hydroxypropyl-TPP + lipoamide <=> S-(2-Methylpropanoyl)-dihydrolipoamide + Thiamine diphosphate | cytoplasm | 1.2.4.4 | GGK_RS0109840 and GGK_RS0109845 | -
2-methylpropanoyl-coa[c]:enzyme N6-(dihydrolipoyl)lysine | dihydrolipoamide + isobutyryl-CoA(4-) <=> S-(2-Methylpropanoyl)-dihydrolipoamide + Coenzyme A | cytoplasm | 2.3.1.168 | GGK_RS0109850 or GGK_RS0105450 or GGK_RS0109365 | -
3 methyl 2 oxopentanoate decarboxylase | 3-methyl-2-oxopentanoate + proton + Thiamine diphosphate => 2-Methyl-1-hydroxybutyl-TPP + Carbon dioxide | cytoplasm | 1.2.4.4 | GGK_RS0109845 and GGK_RS0109840 | -
4-methyl-2-oxopentanoate decarboxylase | 4-methyl-2-oxopentanoate + proton + Thiamine diphosphate => 3-Methyl-1-hydroxybutyl-TPP + Carbon dioxide | cytoplasm | 1.2.4.4 | GGK_RS0109840 and GGK_RS0109845 | -
LPAMMBT | 3-Methyl-1-hydroxybutyl-TPP + lipoamide <=> S-(3-Methylbutanoyl)-dihydrolipoamide + Thiamine diphosphate | cytoplasm | 1.2.4.4 | GGK_RS0109840 and GGK_RS0109845 | -
(S)-2-Aceto-2-hydroxybutanoate pyruvate-lyase (carboxylating) | 2-Oxobutanoate + Hydroxy ethyl Thiamin diphosphate <=> (S)-2-Aceto-2-hydroxybutanoate + Thiamine diphosphate | cytoplasm | 2.2.1.6 | 1029824.3.3_6.peg or 1029824.3.4_7.peg | -
(S)-2-Aceto-2-hydroxybutanoate isomerase | (S)-2-Aceto-2-hydroxybutanoate <=> (R)-3-Hydroxy-3-methyl-2-oxopentanoate | cytoplasm | 1.1.1.86, 5.4.99.3 | WP_019308932.1 or GGK_RS0100030 or GGK_RS0100030 or WP_019308932.1 | -
(R)-2,3-Dihydroxy-3-methylpentanoate:NADP+ oxidoreductase | (R)-2,3-Dihydroxy-3-methylpentanoate + Nicotinamide adenine dinucleotide phosphate <=> (R)-3-Hydroxy-3-methyl-2-oxopentanoate + proton + Nicotinamide adenine dinucleotide phosphate - reduced | cytoplasm | 1.1.1.86 | GGK_RS0100030 or WP_019308932.1 or GGK_RS0100030 or WP_019308932.1 | -
ketol-acid reductoisomerase (2-Acetolactate) | (S)-2-Aceto-2-hydroxybutanoate + proton + Nicotinamide adenine dinucleotide phosphate - reduced <=> (R)-2,3-Dihydroxy-3-methylpentanoate + Nicotinamide adenine dinucleotide phosphate | cytoplasm | 1.1.1.86 | 1029824.3.5.peg | -
Dihydroxy-acid dehydratase (2,3-dihydroxy-3-methylpentanoate) | (R)-2,3-Dihydroxy-3-methylpentanoate => 3-methyl-2-oxopentanoate + Water | cytoplasm | 4.2.1.9 | 1029824.3.1000.peg | -
Isoleucine Transaminase | 2-Oxoglutarate + L-isoleucine <=> 3-methyl-2-oxopentanoate + L-glutamate | cytoplasm | 2.6.1.42 | 1029824.3.11_18.peg | -
Leucine Transaminase | 2-Oxoglutarate + L-leucine <=> 4-methyl-2-oxopentanoate + L-glutamate | cytoplasm | 2.6.1.42, 2.6.1.6, 2.6.1.67 | 1029824.3.11_18.peg | -
Valine Transaminase | 2-Oxoglutarate + L-valine <=> 3-methyl-2-oxobutanoate + L-glutamate | cytoplasm | 2.6.1.42, 2.6.1.6 | 1029824.3.11_18.peg | -
3-methyl-2-oxobutanoate synthase | 3-Carboxy-3-hydroxy-4-methylpentanoate + Coenzyme A + proton <=> 3-methyl-2-oxobutanoate + Acetyl-CoA + Water | cytoplasm | 2.3.3.13, 4.1.3.12 | 1029824.3.323.peg | -
pyruvatethiamin diphosphate acetaldehydetransferase | proton + Pyruvate + Thiamine diphosphate => Carbon dioxide + Hydroxy ethyl Thiamin diphosphate | cytoplasm | 2.2.1.6 | ((GGK_RS0100020 or WP_019308930.1) and (GGK_RS0100025 or ilvN)) or GGK_RS0100340 or (GGK_RS0105445 and GGK_RS0105440) or OG312_RS04865 or WP_019310443.1 or WP_019310568.1 | -
2-Acetolactate pyruvate-lyase (carboxylating) | (S)-2-Acetolactate + Thiamine diphosphate <=> Hydroxy ethyl Thiamin diphosphate + Pyruvate | cytoplasm | 2.2.1.6 | 1029824.3.3_6.peg or 1029824.3.4_7.peg | -
acetolactate synthase | proton + 2 Pyruvate => (S)-2-Acetolactate + Carbon dioxide | cytoplasm | 2.2.1.6 | WP_019310568.1 or WP_019310443.1 or OG312_RS04865 | -
(S)-2-Acetolactate isomerase | (S)-2-Acetolactate <=> 2-Oxo-3-hydroxyisovalerate | cytoplasm | 5.4.99.3, 1.1.1.86 | 1029824.3.5.peg | -
ketol-acid reductoisomerase (2,3-dihydroxy-3-methylbutanoate) | (R)-2,3-Dihydroxy-3-methylbutanoate + Nicotinamide adenine dinucleotide phosphate <=> 2-Oxo-3-hydroxyisovalerate + proton + Nicotinamide adenine dinucleotide phosphate - reduced | cytoplasm | 1.1.1.86 | 1029824.3.5.peg | -
ketol-acid reductoisomerase (2,3-dihydroxy-3-methylbutanoate) | (R)-2,3-Dihydroxy-3-methylbutanoate + Nicotinamide adenine dinucleotide phosphate <=> (S)-2-Acetolactate + proton + Nicotinamide adenine dinucleotide phosphate - reduced | cytoplasm | 1.1.1.86 | 1029824.3.5.peg | -
Lipoamide synthase | S-Acetyldihydrolipoamide + Thiamine diphosphate => Hydroxy ethyl Thiamin diphosphate + lipoamide | cytoplasm | 1.2.4.1 | GGK_RS0100340 or (GGK_RS0105445 and GGK_RS0105440) | -
(S)-2-methylbutanoyl-CoA:oxygen 2,3-oxidoreductase | 2 2-methylbutanoyl-CoA(4-) + O2 => 2 2-methylcrotonoyl-CoA(4-) + 2 Water | cytoplasm | 1.3.8.1 | GGK_RS0103310 or GGK_RS0107385 or GGK_RS0109125 | -
3-Methylbutanoyl-CoA:(acceptor) 2,3-oxidoreductase | Flavin adenine dinucleotide oxidized + Isovaleryl-CoA <=> 3-methylbut-2-enoyl-CoA(4-) + Flavin adenine dinucleotide reduced | cytoplasm | 1.3.8.4 | GGK_RS0107365 | -
Methylcrotonyl-CoA carboxylase | 3-methylbut-2-enoyl-CoA(4-) + ATP + Bicarbonate <=> trans-3-methylglutaconyl-CoA(5-) + ADP + proton + hydrogenphosphate | cytoplasm | 6.4.1.4 | GGK_RS0107370 or (unknown gene and GGK_RS0107375) | -
acyl-CoA dehydrogenase (Isobutiryl-CoA) | 2 isobutyryl-CoA(4-) + O2 => 2 2-Methylprop-2-enoyl-CoA + 2 Water | cytoplasm | 1.3.8.1 | GGK_RS0107385 or GGK_RS0109125 or GGK_RS0103310 | -
(2S)-alpha-Leucine 2,3-aminomutase | L-leucine <=> (3R)-beta-Leucine | cytoplasm | - | GGK_RS0112050 | -
dihydroxy-acid dehydratase (2,3-dihydroxy-3-methylbutanoate) | (R)-2,3-Dihydroxy-3-methylbutanoate => 3-methyl-2-oxobutanoate + Water | cytoplasm | 4.2.1.9 | 1029824.3.1000.peg | -
3 hydroxyisobutyrate dehydrogenase | 3-hydroxy-2-methylpropanoate + Nicotinamide adenine dinucleotide => 2-methyl-3-oxopropanoate + proton + Nicotinamide adenine dinucleotide - reduced | cytoplasm | 1.1.1.31 | WP_019310079.1 or GGK_RS0106125 or WP_050899529.1 or GGK_RS0111640 or WP_019309857.1 or GGK_RS0104725 or GGK_RS0108765 or GGK_RS0109700 or WP_019310079.1 or GGK_RS0106125 | -
methylmalonate-semialdehyde dehydrogenase | 2-methyl-3-oxopropanoate + Coenzyme A + Nicotinamide adenine dinucleotide => Carbon dioxide + Nicotinamide adenine dinucleotide - reduced + Propanoyl-CoA | cytoplasm | 1.2.1.27 | GGK_RS0107770 or GGK_RS0106130 | -
(2R,3S)-3-methylmalate:NAD+ oxidoreductase | D-erythro-3-Methylmalate + Nicotinamide adenine dinucleotide => 2-Oxobutanoate + Carbon dioxide + Nicotinamide adenine dinucleotide - reduced | cytoplasm | - | 1029824.3.10.peg | -
3-isopropylmalate dehydrogenase (EC 1.1.1.85) | 3-Carboxy-2-hydroxy-4-methylpentanoate + Nicotinamide adenine dinucleotide <=> 3-Carboxy-4-methyl-2-oxopentanoate + proton + Nicotinamide adenine dinucleotide - reduced | cytoplasm | 1.1.1.85 | 1029824.3.10.peg | -
2-Oxo-4-methyl-3-carboxypentanoate decarboxylation | 3-Carboxy-4-methyl-2-oxopentanoate + proton => 4-methyl-2-oxopentanoate + Carbon dioxide | cytoplasm | 1.1.1.85 | - | -
3-isopropylmalate dehydratase | 3-Carboxy-2-hydroxy-4-methylpentanoate <=> 2-Isopropylmaleate + Water | cytoplasm | 4.2.1.33 | 1029824.3.19_15.peg or 1029824.3.20_16.peg | -
2-isopropylmalate hydratase | 2-Isopropylmaleate + Water <=> 3-Carboxy-3-hydroxy-4-methylpentanoate | cytoplasm | 4.2.1.33 | 1029824.3.19_15.peg or 1029824.3.20_16.peg | -
2-Methylacetyl-CoA thiolase | 2-methylacetoacetyl-CoA(4-) + Coenzyme A => Acetyl-CoA + Propanoyl-CoA | cytoplasm | 2.3.1.16 | GGK_RS0104990 or GGK_RS0106210 or GGK_RS0103300 or GGK_RS0104965 | -
(2R,3S)-2-methylmalyl-CoA hydro-lyase (2-methylfumaryl-CoA-forming) | L-erythro-3-Methylmalyl-CoA <=> Water + proton + Mesaconyl-CoA | cytoplasm | - | GGK_RS0111645 or GGK_RS0108775 or GGK_RS0109700 or OG312_RS06855 or WP_047979442.1 | -
methylmalonate-semialdehyde dehydrogenase (malonic semialdehyde) | Coenzyme A + 3-oxopropanoate + Nicotinamide adenine dinucleotide => Acetyl-CoA + Carbon dioxide + Nicotinamide adenine dinucleotide - reduced | cytoplasm | 1.2.1.27 | GGK_RS0107770 or GGK_RS0106130 | -
3-oxoacid CoA-transferase (Succinyl-CoA: acetoacetate) | Acetoacetate + Succinyl-CoA => Acetoacetyl-CoA + Succinate | cytoplasm | 2.8.3.5 | GGK_RS0104985 or GGK_RS0104980 | -